EMBL GEMs Mediterranea massiliensis Marseille P2645: Lipopolysaccharide Biosynthesis / Recycling
Organism: Mediterranea massiliensis Marseille P2645
17 reactions and 13 genes.
The model file names no subsystems; reactions are grouped by the subsystem or pathway that their identifiers have in BiGG, VMH, KEGG or MetaCyc, so a group may be only a fragment of its pathway.

1. 3-deoxy -D-manno-octulosonic -acid 8-phosphate synthase, EC 2.5.1.55
   D-Arabinose 5-phosphate + H2O + Phosphoenolpyruvate -> 3-Deoxy-D-manno-octulosonate 8-phosphate + Phosphate  (cytosol)
   Genes: WP_072545460.1

2. 3-deoxy-manno-octulosonate-8-phosphatase, EC 3.1.3.45
   H2O + 3-Deoxy-D-manno-octulosonate 8-phosphate -> 3-Deoxy-D-manno-2-octulosonate + Phosphate  (cytosol)
   Genes: BQ7483_RS18380

3. 3-deoxy-manno-octulosonate cytidylyltransferase, EC 2.7.7.38
   CTP + 3-Deoxy-D-manno-2-octulosonate -> CMP-3-deoxy-D-manno-octulosonate + Diphosphate  (cytosol)
   Genes: WP_072545130.1

4. 3-deoxy-D-manno-octulosonic acid transferase, EC 2.4.99.12
   CMP-3-deoxy-D-manno-octulosonate + 2,3,2'3'-Tetrakis(beta-hydroxymyristoyl)-D-glucosaminyl-1,6-beta-D-glucosamine 1,4'-bisphosphate -> CMP + H+ + KDO-lipid IV(A)  (cytosol)
   Genes: BQ7483_RS13850

5. 3-deoxy-D-manno-octulosonic acid transferase, EC 2.4.99.13
   CMP-3-deoxy-D-manno-octulosonate + KDO-lipid IV(A) -> CMP + H+ + KDO(2)-lipid IV(A)  (cytosol)
   Genes: BQ7483_RS13850

6. Endotoxin Synthesis (lauroyl transferase), EC 2.3.1.241
   Dodecanoyl-ACP (n-C12:0ACP) + KDO(2)-lipid IV(A) -> Acyl carrier protein + KDO(2)-lipid IV(A) with laurate  (cytosol)

7. UDP-N-acetylglucosamine acyltransferase, EC 2.3.1.129
   (R)-3-Hydroxytetradecanoyl-[acyl-carrier protein] + UDP-N-acetyl-D-glucosamine <-> Acyl carrier protein + UDP-3-O-(3-hydroxytetradecanoyl)-N-acetylglucosamine  (cytosol)
   Genes: lpxA or (BQ7483_RS14325 and lpxA)

8. UDP-3-O-acetylglucosamine deacetylase, EC 3.5.1.108
   H2O + UDP-3-O-(3-hydroxytetradecanoyl)-N-acetylglucosamine -> Acetate + UDP-3-O-(3-hydroxytetradecanoyl)-D-glucosamine  (cytosol)
   Genes: BQ7483_RS00795

9. UDP-3-O-(3-hydroxymyristoyl)glucosamine acyltransferase, EC 2.3.1.191
   (R)-3-Hydroxytetradecanoyl-[acyl-carrier protein] + UDP-3-O-(3-hydroxytetradecanoyl)-D-glucosamine -> Acyl carrier protein + H+ + UDP-2,3-bis(3-hydroxytetradecanoyl)glucosamine  (cytosol)
   Genes: lpxD

10. Lipid A disaccaride synthase, EC 2.4.1.182
   2,3-Bis(3-hydroxytetradecanoyl)-beta-D-glucosaminyl 1-phosphate + UDP-2,3-bis(3-hydroxytetradecanoyl)glucosamine -> H+ + Lipid A Disaccharide + UDP  (cytosol)
   Genes: lpxB

11. Tetraacyldisaccharide 4'kinase, EC 2.7.1.130
   ATP + Lipid A Disaccharide -> ADP + H+ + 2,3,2'3'-Tetrakis(beta-hydroxymyristoyl)-D-glucosaminyl-1,6-beta-D-glucosamine 1,4'-bisphosphate  (cytosol)
   Genes: lpxK

12. UDP-sugar hydrolase, EC 3.6.1.54
   H2O + UDP-2,3-bis(3-hydroxytetradecanoyl)glucosamine -> 2 H+ + 2,3-Bis(3-hydroxytetradecanoyl)-beta-D-glucosaminyl 1-phosphate + UMP  (cytosol)
   Genes: BQ7483_RS16930

13. Endotoxin Synthesis (myristoyl transferase), EC 2.3.1.243
   KDO(2)-lipid IV(A) with laurate + Myristoyl-ACP (n-C14:0ACP) -> Acyl carrier protein + KDO(2)-lipid (A)  (cytosol)

14. Lipid A transport via ABC system (periplasm)
   ATP [cytosol] + H2O [cytosol] + KDO(2)-lipid (A) [cytosol] -> ADP [cytosol] + H+ [cytosol] + Phosphate [cytosol] + KDO(2)-lipid (A) [periplasm]
   Genes: uvrA or BQ7483_RS16135

15. Phosphoethanolamine transferase (c-C16:1)
   KDO(2)-lipid (A) + Phosphatidylethanolamine (dihexadec-9enoyl, n-C16:1) -> 1,2-Diacyl-sn-glycerol (dihexadec-9-enoyl, n-C16:1) + Phosphoethanolamine KDO(2)-lipid (A)  (periplasm)

16. Phosphoethanolamine lipid A transport via vector (periplasm to extracellular)
   Phosphoethanolamine KDO(2)-lipid (A) [periplasm] -> Phosphoethanolamine KDO(2)-lipid (A) [extracellular space]

17. Phosphoethanolamine transferase (c-C16:1)
   KDO(2)-lipid (A) + Phosphatidylethanolamine (dioctadec-11-enoyl, n-C18:1) -> 1,2-Diacyl-sn-glycerol (dioctadec-11-enoyl, n-C18:1) + Phosphoethanolamine KDO(2)-lipid (A)  (periplasm)

Genes: WP_072545130.1, BQ7483_RS18380, WP_072545460.1, uvrA, BQ7483_RS16135, lpxB, BQ7483_RS13850, lpxK, lpxD, lpxA, BQ7483_RS14325, BQ7483_RS00795, BQ7483_RS16930